# DNA damage response > homologous recombination repair (HR) > Smc5-Smc6 complex > NSE5-NSE6 subcomplex

Organism: Eragrostis curvula
Source: MapMan bin assignment (PLAZA 5.0)

DNA damage response > homologous recombination repair (HR) > Smc5-Smc6 complex > NSE5-NSE6 subcomplex > component NSE5 (2):
EJB05_32826 EJB05_30219

DNA damage response > homologous recombination repair (HR) > Smc5-Smc6 complex > NSE5-NSE6 subcomplex > component NSE6/SNI1 (2):
EJB05_52639 EJB05_24040

Identifier: 14.3.6.3
Parent bin: DNA damage response > homologous recombination repair (HR) > Smc5-Smc6 complex
Child terms with annotated genes: DNA damage response > homologous recombination repair (HR) > Smc5-Smc6 complex > NSE5-NSE6 subcomplex > component NSE5 (2); DNA damage response > homologous recombination repair (HR) > Smc5-Smc6 complex > NSE5-NSE6 subcomplex > component NSE6/SNI1 (2)
